Organism: Emberiza fucata. Proteins placed by automatic annotation (unreviewed entries).

Member: alpha-1,3-mannosyl-glycoprotein 2-beta-N-acetylglucosaminyltransferase (EC 2.4.1.101). Genes: Mgat1 (EMBFUC_R14504, A0A7K4VUZ7)
  N(4)-(alpha-D-Man-(1->3)-[alpha-D-Man-(1->3)-[alpha-D-Man-(1->6)]-alpha-D-Man-(1->6)]-beta-D-Man-(1->4)-beta-D-GlcNAc-(1->4)-beta-D-GlcNAc)-L-asparaginyl-[protein] (N-glucan mannose isomer 5A1,2) + UDP-N-acetyl-alpha-D-glucosamine = N(4)-{beta-D-GlcNAc-(1->2)-alpha-D-Man-(1->3)-[alpha-D-Man-(1->3)-[alpha-D-Man-(1->6)]-alpha-D-Man-(1->6)]-beta-D-Man-(1->4)-beta-D-GlcNAc-(1->4)-beta-D-GlcNAc}-L-asparaginyl-[protein] + UDP + H(+) [RHEA:11456]
Member: alpha-1,6-mannosyl-glycoprotein 2-beta-N-acetylglucosaminyltransferase (EC 2.4.1.143). Genes: Mgat2 (EMBFUC_R14375, A0A7K4VNI0)
  an N(4)-{beta-D-GlcNAc-(1->2)-alpha-D-Man-(1->3)-[alpha-D-Man-(1->6)]-beta-D-Man-(1->4)-beta-D-GlcNAc-(1->4)-beta-D-GlcNAc}-L-asparaginyl-[protein] + UDP-N-acetyl-alpha-D-glucosamine = N(4)-{beta-D-GlcNAc-(1->2)-alpha-D-Man-(1->3)-[beta-D-GlcNAc-(1->2)-alpha-D-Man-(1->6)]-beta-D-Man-(1->4)-beta-D-GlcNAc-(1->4)-beta-D-GlcNAc}-L-asparaginyl-[protein] + UDP + H(+) [RHEA:12941]
Member: glycoprotein 6-alpha-L-fucosyltransferase (EC 2.4.1.68). Genes: Fut8 (EMBFUC_R11884, A0A7K4V2N6)
  N(4)-{beta-D-GlcNAc-(1->2)-alpha-D-Man-(1->3)-[beta-D-GlcNAc-(1->2)-alpha-D-Man-(1->6)]-beta-D-Man-(1->4)-beta-D-GlcNAc-(1->4)-beta-D-GlcNAc}-L-asparaginyl-[protein] + GDP-beta-L-fucose = an N(4)-{beta-D-GlcNAc-(1->2)-alpha-D-Man-(1->3)-[beta-D-GlcNAc-(1->2)-alpha-D-Man-(1->6)]-beta-D-Man-(1->4)-beta-D-GlcNAc-(1->4)-[alpha-L-Fuc-(1->6)]-beta-D-GlcNAc}-L-asparaginyl-[protein] + GDP + H(+) [RHEA:12985]
Member: UDP-N-acetylglucosamine--dolichyl-phosphate N-acetylglucosaminephosphotransferase (EC 2.7.8.15). Genes: Dpagt1 (EMBFUC_R01813, A0A7K4VI62)
  a di-trans,poly-cis-dolichyl phosphate + UDP-N-acetyl-alpha-D-glucosamine = an N-acetyl-alpha-D-glucosaminyl-diphospho-di-trans,poly-cis-dolichol + UMP [RHEA:13289]
Member: dolichyldiphosphatase (EC 3.6.1.43). Genes: Dolpp1 (EMBFUC_R12491, A0A7K4VL15)
  a di-trans,poly-cis-dolichyl diphosphate + H2O = a di-trans,poly-cis-dolichyl phosphate + phosphate + H(+) [RHEA:14385]
Member: xylosylprotein 4-beta-galactosyltransferase (EC 2.4.1.133). Genes: B4galt7 (EMBFUC_R04906, A0A7K4VE18)
  3-O-(beta-D-xylosyl)-L-seryl-[protein] + UDP-alpha-D-galactose = 3-O-(beta-D-galactosyl-(1->4)-beta-D-xylosyl)-L-seryl-[protein] + UDP + H(+) [RHEA:15297]
Member: N-acetylgalactosaminide beta-1,3-galactosyltransferase (EC 2.4.1.122). Genes: C1galt1 (EMBFUC_R08151, A0A7K4V7I8)
  an N-acetyl-alpha-D-galactosaminyl derivative + UDP-alpha-D-galactose = a beta-D-galactosyl-(1->3)-N-acetyl-alpha-D-galactosaminyl derivative + UDP + H(+) [RHEA:15621]
Member: alpha-1,6-mannosyl-glycoprotein 6-beta-N-acetylglucosaminyltransferase (EC 2.4.1.155). Genes: Mgat5 (EMBFUC_R13904, A0A7K4V6G1)
  N(4)-{beta-D-GlcNAc-(1->2)-[beta-D-GlcNAc-(1->4)]-alpha-D-Man-(1->3)-[beta-D-GlcNAc-(1->2)-alpha-D-Man-(1->6)]-beta-D-Man-(1->4)-beta-D-GlcNAc-(1->4)-beta-D-GlcNAc}-L-asparaginyl-[protein] + UDP-N-acetyl-alpha-D-glucosamine = N(4)-{beta-D-GlcNAc-(1->2)-[beta-D-GlcNAc-(1->4)]-alpha-D-Man-(1->3)-[beta-D-GlcNAc-(1->2)-[beta-D-GlcNAc-(1->6)]-alpha-D-Man-(1->6)]-beta-D-Man-(1->4)-beta-D-GlcNAc-(1->4)-beta-D-GlcNAc}-L-asparaginyl-[protein] + UDP + H(+) [RHEA:16921]
Member: dolichyl-phosphate-mannose--protein mannosyltransferase (EC 2.4.1.109). Genes: Pomt1 (EMBFUC_R02366, A0A7K4VKM8)
  a di-trans,poly-cis-dolichyl beta-D-mannosyl phosphate + L-seryl-[protein] = 3-O-(alpha-D-mannosyl)-L-seryl-[protein] + a di-trans,poly-cis-dolichyl phosphate + H(+) [RHEA:17377]
  a di-trans,poly-cis-dolichyl beta-D-mannosyl phosphate + L-threonyl-[protein] = 3-O-(alpha-D-mannosyl)-L-threonyl-[protein] + a di-trans,poly-cis-dolichyl phosphate + H(+) [RHEA:53396]
Member: N-acetyllactosamine synthase (EC 2.4.1.90). Genes: B4galt2 (EMBFUC_R07478, A0A7K4V8I7), B4galt4 (EMBFUC_R09596, A0A7K4VEL4), B4galt1 (EMBFUC_R03780, A0A7K4VHL9)
  N-acetyl-D-glucosamine + UDP-alpha-D-galactose = beta-D-galactosyl-(1->4)-N-acetyl-D-glucosamine + UDP + H(+) [RHEA:17745]
Member: dolichyl-diphosphooligosaccharide--protein glycotransferase (EC 2.4.99.18). Genes: Stt3b (EMBFUC_R04670, A0A7K4UY87), Stt3a (EMBFUC_R10519, A0A7K4VBS4)
  a di-trans,poly-cis-dolichyl diphosphooligosaccharide + L-asparaginyl-[protein] = N(4)-(oligosaccharide-(1->4)-N-acetyl-beta-D-glucosaminyl-(1->4)-N-acetyl-beta-D-glucosaminyl)-L-asparaginyl-[protein] + a di-trans,poly-cis-dolichyl diphosphate + H(+) [RHEA:22980]
Member: galactosylgalactosylxylosylprotein 3-beta-glucuronosyltransferase (EC 2.4.1.135). Genes: B3gat2 (EMBFUC_R10281, A0A7K4UTI7), B3gat1_0 (EMBFUC_R06203, A0A7K4UXJ6), B3gat1_1 (EMBFUC_R12640, A0A7K4VRB0)
  3-O-(beta-D-galactosyl-(1->3)-beta-D-galactosyl-(1->4)-beta-D-xylosyl)-L-seryl-[protein] + UDP-alpha-D-glucuronate = 3-O-(beta-D-GlcA-(1->3)-beta-D-Gal-(1->3)-beta-D-Gal-(1->4)-beta-D-Xyl)-L-seryl-[protein] + UDP + H(+) [RHEA:24168]
Member: GDP-Man:Man2GlcNAc2-PP-dolichol alpha-1,6-mannosyltransferase (EC 2.4.1.257); GDP-Man:Man1GlcNAc2-PP-dolichol alpha-1,3-mannosyltransferase (EC 2.4.1.132). Genes: Alg2 (EMBFUC_R02667, A0A7K4VAQ1)
  an alpha-D-Man-(1->3)-beta-D-Man-(1->4)-beta-D-GlcNAc-(1->4)-alpha-D-GlcNAc-diphospho-di-trans,poly-cis-dolichol + GDP-alpha-D-mannose = an alpha-D-Man-(1->3)-[alpha-D-Man-(1->6)]-beta-D-Man-(1->4)-beta-D-GlcNAc-(1->4)-alpha-D-GlcNAc-diphospho-di-trans,poly-cis-dolichol + GDP + H(+) [RHEA:29519]
  a beta-D-Man-(1->4)-beta-D-GlcNAc-(1->4)-alpha-D-GlcNAc-diphospho-di-trans,poly-cis-dolichol + GDP-alpha-D-mannose = an alpha-D-Man-(1->3)-beta-D-Man-(1->4)-beta-D-GlcNAc-(1->4)-alpha-D-GlcNAc-diphospho-di-trans,poly-cis-dolichol + GDP + H(+) [RHEA:29515]
  an alpha-D-Man-(1->6)-beta-D-Man-(1->4)-beta-D-GlcNAc-(1->4)-alpha-D-GlcNAc-diphospho-di-trans,poly-cis-dolichol + GDP-alpha-D-mannose = an alpha-D-Man-(1->3)-[alpha-D-Man-(1->6)]-beta-D-Man-(1->4)-beta-D-GlcNAc-(1->4)-alpha-D-GlcNAc-diphospho-di-trans,poly-cis-dolichol + GDP + H(+) [RHEA:79027]
  a beta-D-Man-(1->4)-beta-D-GlcNAc-(1->4)-alpha-D-GlcNAc-diphospho-di-trans,poly-cis-dolichol + GDP-alpha-D-mannose = an alpha-D-Man-(1->6)-beta-D-Man-(1->4)-beta-D-GlcNAc-(1->4)-alpha-D-GlcNAc-diphospho-di-trans,poly-cis-dolichol + GDP + H(+) [RHEA:79023]
Member: GDP-Man:Man3GlcNAc2-PP-dolichol alpha-1,2-mannosyltransferase (EC 2.4.1.131). Genes: Alg11 (EMBFUC_R00375, A0A7K4UWU8)
  an alpha-D-Man-(1->3)-[alpha-D-Man-(1->6)]-beta-D-Man-(1->4)-beta-D-GlcNAc-(1->4)-alpha-D-GlcNAc-diphospho-di-trans,poly-cis-dolichol + 2 GDP-alpha-D-mannose = an alpha-D-Man-(1->2)-alpha-D-Man-(1->2)-alpha-D-Man-(1->3)-[alpha-D-Man-(1->6)]-beta-D-Man-(1->4)-beta-D-GlcNAc-(1->4)-alpha-D-GlcNAc-diphospho-di-trans,poly-cis-dolichol + 2 GDP + 2 H(+) [RHEA:29523]
Member: dolichyl-P-Man:Man5GlcNAc2-PP-dolichol alpha-1,3-mannosyltransferase (EC 2.4.1.258). Genes: Alg3 (EMBFUC_R10263, A0A7K4V6G5)
  an alpha-D-Man-(1->2)-alpha-D-Man-(1->2)-alpha-D-Man-(1->3)-[alpha-D-Man-(1->6)]-beta-D-Man-(1->4)-beta-D-GlcNAc-(1->4)-alpha-D-GlcNAc-diphospho-di-trans,poly-cis-dolichol + a di-trans,poly-cis-dolichyl beta-D-mannosyl phosphate = an alpha-D-Man-(1->2)-alpha-D-Man-(1->2)-alpha-D-Man-(1->3)-[alpha-D-Man-(1->3)-alpha-D-Man-(1->6)]-beta-D-Man-(1->4)-beta-D-GlcNAc-(1->4)-alpha-D-GlcNAc-diphospho-di-trans,poly-cis-dolichol + a di-trans,poly-cis-dolichyl phosphate + H(+) [RHEA:29527]
Member: dolichyl-P-Man:Man7GlcNAc2-PP-dolichol alpha-1,6-mannosyltransferase (EC 2.4.1.260). Genes: Alg12 (EMBFUC_R08169, A0A7K4V7M5)
  an alpha-D-Man-(1->2)-alpha-D-Man-(1->2)-alpha-D-Man-(1->3)-[alpha-D-Man-(1->2)-alpha-D-Man-(1->3)-alpha-D-Man-(1->6)]-beta-D-Man-(1->4)-beta-D-GlcNAc-(1->4)-alpha-D-GlcNAc-diphospho-di-trans,poly-cis-dolichol + a di-trans,poly-cis-dolichyl beta-D-mannosyl phosphate = an alpha-D-Man-(1->2)-alpha-D-Man-(1->2)-alpha-D-Man-(1->3)-[alpha-D-Man-(1->2)-alpha-D-Man-(1->3)-[alpha-D-Man-(1->6)]-alpha-D-Man-(1->6)]-beta-D-Man-(1->4)-beta-D-GlcNAc-(1->4)-alpha-D-GlcNAc-diphospho-di-trans,poly-cis-dolichol + a di-trans,poly-cis-dolichyl phosphate + H(+) [RHEA:29535]
Member: dolichyl-P-Glc:Man9GlcNAc2-PP-dolichol alpha-1,3-glucosyltransferase (EC 2.4.1.267). Genes: Alg6 (EMBFUC_R05196, A0A7K4VFT2)
  an alpha-D-Man-(1->2)-alpha-D-Man-(1->2)-alpha-D-Man-(1->3)-[alpha-D-Man-(1->2)-alpha-D-Man-(1->3)-[alpha-D-Man-(1->2)-alpha-D-Man-(1->6)]-alpha-D-Man-(1->6)]-beta-D-Man-(1->4)-beta-D-GlcNAc-(1->4)-alpha-D-GlcNAc-diphospho-di-trans,poly-cis-dolichol + a di-trans,poly-cis-dolichyl beta-D-glucosyl phosphate = an alpha-D-Glc-(1->3)-alpha-D-Man-(1->2)-alpha-D-Man-(1->2)-alpha-D-Man-(1->3)-[alpha-D-Man-(1->2)-alpha-D-Man-(1->3)-[alpha-D-Man-(1->2)-alpha-D-Man-(1->6)]-alpha-D-Man-(1->6)]-beta-D-Man-(1->4)-beta-D-GlcNAc-(1->4)-alpha-D-GlcNAc-diphospho-di-trans,poly-cis-dolichol + a di-trans,poly-cis-dolichyl phosphate + H(+) [RHEA:30635]
Member: glucosylceramide beta-1,4-galactosyltransferase (EC 2.4.1.274). Genes: B4galt6 (EMBFUC_R03315, A0A7K4UX78), B4galt5 (EMBFUC_R12615, A0A7K4VNB7)
  a beta-D-glucosyl-(1<->1')-N-acylsphing-4-enine + UDP-alpha-D-galactose = a beta-D-Gal-(1->4)-beta-D-Glc-(1<->1)-Cer(d18:1(4E)) + UDP + H(+) [RHEA:31495]
Member: protein O-mannose beta-1,4-N-acetylglucosaminyltransferase (EC 2.4.1.312). Genes: Pomgnt2 (EMBFUC_R04663, A0A7K4UY77)
  3-O-(alpha-D-mannosyl)-L-threonyl-[protein] + UDP-N-acetyl-alpha-D-glucosamine = 3-O-(N-acetyl-beta-D-glucosaminyl-(1->4)-alpha-D-mannosyl)-L-threonyl-[protein] + UDP + H(+) [RHEA:37663]
Member: polypeptide N-acetylgalactosaminyltransferase (EC 2.4.1.41). Genes: Galnt2 (EMBFUC_R03051, A0A7K4UWT7), Galntl6 (EMBFUC_R00766, A0A7K4UX35), Galnt7 (EMBFUC_R00770, A0A7K4UXX4), Galnt3 (EMBFUC_R11484, A0A7K4UZ82), Galnt16 (EMBFUC_R10732, A0A7K4V4G7), Galnt11 (EMBFUC_R08043, A0A7K4V924), Galnt14 (EMBFUC_R06839, A0A7K4VMN7), Galnt10 (EMBFUC_R13933, A0A7K4VN37), Galnt6 (EMBFUC_R05069, A0A7K4VTM6)
  L-threonyl-[protein] + UDP-N-acetyl-alpha-D-galactosamine = a 3-O-[N-acetyl-alpha-D-galactosaminyl]-L-threonyl-[protein] + UDP + H(+) [RHEA:52424]
  L-seryl-[protein] + UDP-N-acetyl-alpha-D-galactosamine = a 3-O-[N-acetyl-alpha-D-galactosaminyl]-L-seryl-[protein] + UDP + H(+) [RHEA:23956]
Member: ditrans,polycis-polyprenyl diphosphate synthase [(2E,6E)-farnesyl diphosphate specific] (EC 2.5.1.87). Genes: Nus1 (EMBFUC_R00223, A0A7K4UTQ1)
  n isopentenyl diphosphate + (2E,6E)-farnesyl diphosphate = a di-trans,poly-cis-polyprenyl diphosphate + n diphosphate [RHEA:53008]
Member: D-ribitol-5-phosphate cytidylyltransferase (EC 2.7.7.40). Genes: Ispd (EMBFUC_R00967, A0A7K4V5C7)
  D-ribose 5-phosphate + CTP + H(+) = CDP-D-ribose + diphosphate [RHEA:53872]
  D-ribitol 5-phosphate + CTP + H(+) = CDP-L-ribitol + diphosphate [RHEA:12456]
  D-ribulose 5-phosphate + CTP + H(+) = CDP-D-ribulose + diphosphate [RHEA:53612]
Member. Genes: Pomgnt1 (EMBFUC_R01751, A0A7K4V8J5)
  3-O-(alpha-D-mannosyl)-L-threonyl-[protein] + UDP-N-acetyl-alpha-D-glucosamine = 3-O-(N-acetyl-beta-D-glucosaminyl-(1->2)-alpha-D-mannosyl)-L-threonyl-[protein] + UDP + H(+) [RHEA:54128]
Member. Genes: Fut7 (EMBFUC_R00907, A0A7K4VJP0)
  an N-acetyl-alpha-neuraminyl-(2->3)-beta-D-galactosyl-(1->4)-N-acetyl-beta-D-glucosaminyl derivative + GDP-beta-L-fucose = an alpha-Neu5Ac-(2->3)-beta-D-Gal-(1->4)-[alpha-L-Fuc-(1->3)]-beta-D-GlcNAc derivative + GDP + H(+) [RHEA:56076]
Member: 4-galactosyl-N-acetylglucosaminide 3-alpha-L-fucosyltransferase (EC 2.4.1.152). Genes: Fut9 (EMBFUC_R14340, A0A7K4VFK6)
  an N-acetyl-alpha-neuraminyl-(2->3)-beta-D-galactosyl-(1->4)-N-acetyl-beta-D-glucosaminyl derivative + GDP-beta-L-fucose = an alpha-Neu5Ac-(2->3)-beta-D-Gal-(1->4)-[alpha-L-Fuc-(1->3)]-beta-D-GlcNAc derivative + GDP + H(+) [RHEA:56076]
  a beta-D-galactosyl-(1->4)-N-acetyl-beta-D-glucosaminyl derivative + GDP-beta-L-fucose = a beta-D-galactosyl-(1->4)-[alpha-L-fucosyl-(1->3)]-N-acetyl-beta-D-glucosaminyl derivative + GDP + H(+) [RHEA:14257]
  a neolactoside nLc4Cer + GDP-beta-L-fucose = a neolactoside III(3)-alpha-Fuc-nLc4Cer + GDP + H(+) [RHEA:48376]
  an alpha-Neu5Ac-(2->3)-beta-D-Gal-(1->4)-beta-D-GlcNAc-(1->3)-beta-D-Gal-(1->4)-beta-D-GlcNAc derivative + GDP-beta-L-fucose = an alpha-Neu5Ac-(2->3)-beta-D-Gal-(1->4)-beta-D-GlcNAc-(1->3)-beta-D-Gal-(1->4)-[alpha-L-Fuc-(1->3)]-beta-D-GlcNAc derivative + GDP + H(+) [RHEA:68044]
  alpha-D-galactosyl-(1->3)-beta-D-galactosyl-(1->4)-N-acetyl-beta-D-glucosaminyl-(1->3)-beta-D-galactosyl-(1->4)-beta-D-glucosyl-(1<->1')-ceramide + GDP-beta-L-fucose = a neolactoside IV(3)-alpha-Gal,III(3)-alpha-Fuc-nLc4Cer + GDP + H(+) [RHEA:48380]
  beta-D-Gal-(1->4)-beta-D-GlcNAc-(1->3)-beta-D-Gal-(1->4)-D-Glc + GDP-beta-L-fucose = beta-D-Gal-(1->4)-[alpha-L-Fuc-(1->3)]-beta-D-GlcNAc-(1->3)-beta-D-Gal-(1->4)-D-Glc + GDP + H(+) [RHEA:77187]
  an alpha-L-Fuc-(1->2)-beta-D-Gal-(1->4)-beta-D-GlcNAc derivative + GDP-beta-L-fucose = an alpha-L-Fuc-(1->2)-beta-D-Gal-(1->4)-[alpha-L-Fuc-(1->3)]-beta-D-GlcNAc derivative + GDP + H(+) [RHEA:77191]
  alpha-N-glycoloylneuraminosyl-(2->3)-beta-D-galactosyl-(1->4)-N-acetyl-beta-D-glucosaminyl-(1->3)-beta-D-galactosyl-(1->4)-N-acetyl-beta-D-glucosaminyl-(1->3)-beta-D-galactosyl-(1->4)-beta-D-glucosyl-(1<->1')-ceramide + GDP-beta-L-fucose = alpha-N-glycoloylneuraminosyl-(2->3)-beta-D-galactosyl-(1->4)-N-acetyl-beta-D-glucosaminyl-(1->3)-beta-D-galactosyl-(1->4)-[alpha-L-fucosyl-(1->3)]-N-acetyl-beta-D-glucosaminyl-(1->3)-beta-D-galactosyl-(1->4)-beta-D-glucosyl-(1<->1')-ceramide + GDP + H(+) [RHEA:48388]
Member: 4-galactosyl-N-acetylglucosaminide 3-alpha-L-fucosyltransferase (EC 2.4.1.152). Genes: Fut4 (EMBFUC_R10144, A0A7K4UVJ0)
  an N-acetyl-alpha-neuraminyl-(2->3)-beta-D-galactosyl-(1->4)-N-acetyl-beta-D-glucosaminyl derivative + GDP-beta-L-fucose = an alpha-Neu5Ac-(2->3)-beta-D-Gal-(1->4)-[alpha-L-Fuc-(1->3)]-beta-D-GlcNAc derivative + GDP + H(+) [RHEA:56076]
  a beta-D-galactosyl-(1->4)-N-acetyl-beta-D-glucosaminyl derivative + GDP-beta-L-fucose = a beta-D-galactosyl-(1->4)-[alpha-L-fucosyl-(1->3)]-N-acetyl-beta-D-glucosaminyl derivative + GDP + H(+) [RHEA:14257]
  an alpha-Neu5Ac-(2->3)-beta-D-Gal-(1->4)-beta-D-GlcNAc-(1->3)-beta-D-Gal-(1->4)-beta-D-GlcNAc derivative + GDP-beta-L-fucose = an alpha-Neu5Ac-(2->3)-beta-D-Gal-(1->4)-beta-D-GlcNAc-(1->3)-beta-D-Gal-(1->4)-[alpha-L-Fuc-(1->3)]-beta-D-GlcNAc derivative + GDP + H(+) [RHEA:68044]
  an alpha-Neu5Ac-(2->3)-beta-D-Gal-(1->4)-beta-D-GlcNAc6S derivative + GDP-beta-L-fucose = an alpha-Neu5Ac-(2->3)-beta-D-Gal-(1->4)-[alpha-L-Fuc-(1->3)]-beta-D-GlcNAc6S derivative + GDP + H(+) [RHEA:62004]
Member. Genes: Uggt1 (EMBFUC_R11044, A0A7K4VLG0)
  N(4)-(alpha-D-Man-(1->2)-alpha-D-Man-(1->2)-alpha-D-Man-(1->3)-[alpha-D-Man-(1->2)-alpha-D-Man-(1->3)-[alpha-D-Man-(1->2)-alpha-D-Man-(1->6)]-alpha-D-Man-(1->6)]-beta-D-Man-(1->4)-beta-D-GlcNAc-(1->4)-beta-D-GlcNAc)-L-asparaginyl-[protein] (N-glucan mannose isomer 9A1,2,3B1,2,3) + UDP-alpha-D-glucose = N(4)-(alpha-D-Glc-(1->3)-alpha-D-Man-(1->2)-alpha-D-Man-(1->2)-alpha-D-Man-(1->3)-[alpha-D-Man-(1->2)-alpha-D-Man-(1->3)-[alpha-D-Man-(1->2)-alpha-D-Man-(1->6)]-alpha-D-Man-(1->6)]-beta-D-Man-(1->4)-beta-D-GlcNAc-(1->4)-beta-D-GlcNAc)-L-asparaginyl-[protein] + UDP + H(+) [RHEA:61304]
Member: peptide-O-fucosyltransferase (EC 2.4.1.221). Genes: Fut10 (EMBFUC_R05431, A0A7K4VDT1)
  L-seryl-[protein] + GDP-beta-L-fucose = 3-O-(alpha-L-fucosyl)-L-seryl-[protein] + GDP + H(+) [RHEA:63644]
  L-threonyl-[protein] + GDP-beta-L-fucose = 3-O-(alpha-L-fucosyl)-L-threonyl-[protein] + GDP + H(+) [RHEA:70491]
Member: peptide-O-fucosyltransferase (EC 2.4.1.221). Genes: Fut11 (EMBFUC_R01673, A0A7K4UWP1), Pofut1 (EMBFUC_R13115, A0A7K4VG27)
  L-threonyl-[protein] + GDP-beta-L-fucose = 3-O-(alpha-L-fucosyl)-L-threonyl-[protein] + GDP + H(+) [RHEA:70491]
  L-seryl-[protein] + GDP-beta-L-fucose = 3-O-(alpha-L-fucosyl)-L-seryl-[protein] + GDP + H(+) [RHEA:63644]
Member: polyprenal reductase (EC 1.3.1.94); 3-oxo-5alpha-steroid 4-dehydrogenase (NADP(+)) (EC 1.3.1.22). Genes: Srd5a3 (EMBFUC_R01599, A0A7K4V0A6)
  a di-trans,poly-cis-dolichal + NADP(+) = a di-trans,poly-cis-polyprenal + NADPH + H(+) [RHEA:80727]
  a 3-oxo-5alpha-steroid + NADP(+) = a 3-oxo-Delta(4)-steroid + NADPH + H(+) [RHEA:54384]
  17beta-hydroxy-5alpha-androstan-3-one + NADP(+) = testosterone + NADPH + H(+) [RHEA:50820]
  androst-4-ene-3,17-dione + NADPH + H(+) = 5alpha-androstan-3,17-dione + NADP(+) [RHEA:50816]
Other members. Genes: Galnt15 (EMBFUC_R13046, A0A7K4UTG7), Pomt2 (EMBFUC_R01502, A0A7K4UUU9), Galnt9 (EMBFUC_R02930, A0A7K4UWJ3), Rpn1 (EMBFUC_R08572, A0A7K4UXP6), Galnt1 (EMBFUC_R07747, A0A7K4UYQ4), Tmtc4 (EMBFUC_R09126, A0A7K4V0U1), Ext1 (EMBFUC_R07739, A0A7K4V5R3), Ostc (EMBFUC_R12186, A0A7K4V821), Tmtc1 (EMBFUC_R10712, A0A7K4V856), Tmtc3 (EMBFUC_R14118, A0A7K4V8F5), Ogt (EMBFUC_R07176, A0A7K4V961), Tusc3 (EMBFUC_R01288, A0A7K4VA17), Dpm2 (EMBFUC_R09365, A0A7K4VAA9), Tmtc2 (EMBFUC_R01233, A0A7K4VBG7), Galnt4 (EMBFUC_R14316, A0A7K4VC59), Magt1 (EMBFUC_R02301, A0A7K4VD36), B4galt3 (EMBFUC_R03410, A0A7K4VDR8), Alg8 (EMBFUC_R13944, A0A7K4VJL1), Rpn2 (EMBFUC_R13977, A0A7K4VLM3), Ext1c (EMBFUC_R05010, A0A7K4VLW5), Ddost (EMBFUC_R03638, A0A7K4VNR6), Dad1 (EMBFUC_R14185, A0A7K4VS71)

Pathway: protein glycosylation (protein modification) in Emberiza fucata.
